EMBL GEMs Pseudodesulfovibrio aespoeensis Aspo 2: Oxidative Phosphorylation
Organism: Pseudodesulfovibrio aespoeensis Aspo 2
6 reactions and 10 genes.
The model file names no subsystems; reactions are grouped by the subsystem or pathway that their identifiers have in BiGG, VMH, KEGG or MetaCyc, so a group may be only a fragment of its pathway.

1. L-Lactate dehydrogenase (ubiquinone) (L_LACD2), EC 1.1.2.3
   L-Lactate + Ubiquinone-8 => Pyruvate + Ubiquinol-8  (cytosol)
   Genes: WP_013515408.1

2. Nitrite Reductase (NADH) (NTRIR2x), EC 1.7.1.4
   5 H+ + 3 NADH + Nitrite => 2 H2O + 3 NAD+ + Ammonium  (cytosol)
   Genes: WP_013514650.1 or WP_013515881.1

3. QRr
   H+ + NADPH + Ubiquinone => NADP+ + Ubiquinol  (cytosol)
   Genes: WP_013513844.1

4. Thioredoxin reductase (NADPH) (TRDR), EC 1.8.1.9
   H+ + NADPH + Oxidized thioredoxin => NADP+ + Reduced thioredoxin  (cytosol)
   Genes: WP_013513114.1 or WP_013514287.1 or WP_013514750.1

5. Cytochrome oxidase bd (menaquinol-8: 2 protons) (periplasm) (CYTBD2pp)
   2 H+ [cytosol] + Menaquinol 8 [cytosol] + 0.5 O2 [cytosol] => H2O [cytosol] + Menaquinone 8 [cytosol] + 2 H+ [periplasm]
   Genes: WP_013513344.1 and WP_013514400.1 and WP_083808684.1

6. L-Lactate dehydrogenase (menaquinone) (L_LACD3), EC 1.1.2.3
   L-Lactate + Menaquinone 8 => Menaquinol 8 + Pyruvate  (cytosol)
   Genes: WP_013515408.1